EMBL GEMs Bacillus aquimaris TF 12 TF12: Methionine Metabolism
Organism: Bacillus aquimaris TF 12 TF12
18 reactions and 11 genes.
The model file names no subsystems; reactions are grouped by the subsystem or pathway that their identifiers have in BiGG, VMH, KEGG or MetaCyc, so a group may be only a fragment of its pathway.

- Acetyl-CoA + L-Homoserine ⇌ CoA + O Acetyl L homoserine in the cytosol. Homoserine O trans acetylase (EC 2.3.1.31), encoded by WP_064093053.1 or WP_064093054.1.
- Hydrogen sulfide + O Acetyl L homoserine → Acetate + H+ + L-Homocysteine in the cytosol. O acetylhomoserine  thiol  lyase (EC 2.5.1.49), encoded by WP_064093054.1.
- 5-Methyltetrahydrofolate + L-Homocysteine → H+ + L-Methionine + 5,6,7,8-Tetrahydrofolate in the cytosol. Methionine synthase (EC 2.1.1.13), encoded by WP_064093558.1 or WP_064094244.1.
- ATP + H2O + L-Methionine → S-Adenosyl-L-methionine + Phosphate + Diphosphate in the cytosol. Methionine adenosyltransferase (EC 2.5.1.6), encoded by WP_064092715.1.
- S-Adenosyl-L-methionine + Cytosine ⇌ S-Adenosyl-L-homocysteine + H+ + 5-Methylcytosine in the cytosol. Cytosine 5 methyltransferase (EC 2.1.1.37), no gene assigned.
- S-Adenosyl-L-homocysteine + H2O → Adenine + S-Ribosyl-L-homocysteine in the cytosol. S-adenosylhomocysteine nucleosidase (EC 3.2.2.9), encoded by WP_064092440.1.
- S-Ribosyl-L-homocysteine → 4,5-dihydroxy-2,3-pentanedione + L-Homocysteine in the cytosol. S-ribosylhomocysteine cleavage enzyme (EC 4.4.1.21), encoded by WP_064092728.1.
- 4,5-dihydroxy-2,3-pentanedione → (2R,4S)-2-methyl-2,4-dihydroxydihydrofuran-3-one in the cytosol. 4,5-dihydroxy-2,3-pentanedione cyclization (spontaneous), spontaneous (no gene).
- H2O + (2R,4S)-2-methyl-2,4-dihydroxydihydrofuran-3-one → (2R,4S)-2-methyl-2,3,3,4-tetrahydroxytetrahydrofuran in the cytosol. (2R,4S)-2-methyl-2,3,3,4-tetrahydroxytetrahydrofuran synthesis (spontaneous), spontaneous (no gene).
- 5-Methyltetrahydrofolate + L-Homocysteine → L-Methionine + 5,6,7,8-Tetrahydrofolate in the cytosol. METS (EC 2.1.1.13), encoded by WP_064093558.1.
- H2O + L-Methionine → 2-Oxobutanoate + Ammonium + Methanethiol in the cytosol. Methionine g lyase (EC 4.4.1.11), encoded by WP_064092653.1.
- L-Homoserine + Succinyl-CoA → CoA + O-Succinyl-L-homoserine in the cytosol. Homoserine O-succinyltransferase (EC 2.3.1.46), no gene assigned.
- L-Cysteine + O-Succinyl-L-homoserine → L-Cystathionine + H+ + Succinate in the cytosol. O-succinylhomoserine lyase (L-cysteine) (EC 2.5.1.48), encoded by WP_064093054.1.
- L-Cystathionine + H2O → 2-Oxobutanoate + L-Cysteine + Ammonium in the cytosol. Cystathionine g lyase (EC 4.4.1.1), encoded by WP_064093055.1.
- L-Cystathionine + H2O → L-Homocysteine + Ammonium + Pyruvate in the cytosol. Cystathionine b-lyase (EC 4.4.1.8), encoded by WP_064092824.1 or WP_064093055.1.
- Hydrogen sulfide + O-Succinyl-L-homoserine → L-Homocysteine + Succinate in the cytosol. O succinylhomoserine lyase  H2S (EC 2.5.1.-, 2.5.1.48), encoded by WP_064093561.1.
- Hydrogen sulfide + O-Succinyl-L-homoserine → H+ + L-Homocysteine + Succinate in the cytosol. O-succinylhomoserine lyase (H2S) (EC 2.5.1.48), encoded by WP_064093054.1.
- H2O + O-Succinyl-L-homoserine → 2-Oxobutanoate + H+ + Ammonium + Succinate in the cytosol. O succinylhomoserine lyase  elimination   reversible (EC 4.2.99.9), encoded by WP_064093561.1.